A KEGG organism pathway
Organism: Peromyscus maniculatus bairdii (prairie deer mouse) (Eukaryotes > Animals > Mammals > Rodents)
Derived from the reference map by orthology, which does not show that the pathway is active here.
Only part of this genome's gene assignments is listed here.

[Interactions and regulation (reference wiring, genes placed by orthology)]
  Myc induces expression of Ccnd2.
  Hras/Kras/Nras activates Map2k1/Map2k2.
  Map2k1/Map2k2 activates Mapk3/Mapk1.
  Calr/102920093 [CALR] indirectly activates Calcium cation.
  Calcium cation activates Ppp3cb group (Ppp3cb, Ppp3cc, Ppp3ca, Ppp3r1, Ppp3r2, 143274365 [PPP3R]).
  Ppp3cb group activates Nfatc1 group (Nfatc1, Nfatc2, Nfatc3, Nfatc4) by dephosphorylation.
  Nfatc1 group induces expression of Il2.
  Il2rb/Il2rg activates Jak1/Jak3.
  Jak1/Jak3 activates Stat5b/102928774 [STAT5A] by phosphorylation.
  Stat5b/102928774 [STAT5A] induces expression of Il2.
  Fdps indirectly activates Hras/Kras/Nras.
  Mad1l1 activates the complex of Bub1b + Mad2l1 + Bub3.
  Mad2l1 inhibits Cdc20.
  Bub1b inhibits Jun.
  Anapc1 group (Anapc1, Anapc2, Cdc27, Anapc4, Anapc5, Cdc16, Anapc7, Cdc23, Anapc10, Anapc11, Cdc26, Anapc13, Anapc15, Anapc16) inhibits Pttg1 and Ccnb2 by ubiquitination.
  Pttg1 inhibits Espl1.
  Atm/Atr activates Chek1/Chek2 by phosphorylation.
  Chek1/Chek2 activates Tp53 by phosphorylation.
  Tp53 induces expression of Cdkn1a.
  Cdkn1a inhibits the complex of Ccna1 group (Ccna1, Ccna2, Ccne2, Ccne1) + Cdk2.
  The complex of Ccna1 group + Cdk2 phosphorylates Rb1.
  Rb1 dissociates from E2f1/E2f2/E2f3.
  The complex of Cdk4 + Ccnd1/Ccnd2/Ccnd3 phosphorylates Rb1.
  Il1r1/Il1r2 indirectly activates Map3k3.
  Map3k3 activates the complex of Ikbkb + Ikbkg + Chuk by phosphorylation.
  The complex of Ikbkb + Ikbkg + Chuk phosphorylates Nfkbia.
  Nfkbia dissociates from Nfkb1/Rela.
  Nfkb1/Rela induces expression of Il2, Il15ra, Il6, Bcl2l1 and Xiap.
  Pik3r1 group (Pik3r1, Pik3r2, Pik3r3, Pik3cb, Pik3ca, Pik3cd) activates Phosphatidylinositol-3,4,5-trisphosphate.
  Phosphatidylinositol-3,4,5-trisphosphate activates Akt1/Akt2/Akt3.
  Akt1/Akt2/Akt3 indirectly activates Jun and the complex of Ikbkb + Ikbkg + Chuk.
  Dlg1 activates Pten.
  Pten inhibits Phosphatidylinositol-3,4,5-trisphosphate.
  Mapk8/Mapk9/Mapk10 activates Jun by phosphorylation.
  Cd3g indirectly activates Map3k3.
  Ltbr indirectly activates Map3k14.
  Map3k14 activates Chuk by phosphorylation.
  Chuk activates Nfkb2.
  Nfkb2 induces expression of Il2, Il15ra, Il6, Bcl2l1 and Xiap.
  Tnfrsf13c indirectly activates Map3k14.
  Ikbkg activates Chuk.
  Tgfb1/Tgfb2/Tgfb3 activates Tgfbr1/Tgfbr2.
  Tgfbr1/Tgfbr2 activates Smad2/Smad3 by phosphorylation.
  Adcy1 group (Adcy1, Adcy2, Adcy3, Adcy4, Adcy5, Adcy6, Adcy7, Adcy8, Adcy9) activates 3',5'-Cyclic AMP.
  3',5'-Cyclic AMP activates Prkaca/Prkacb.
  Prkaca/Prkacb activates Creb1 group (Creb1, Creb3l2, Creb3l1, Creb3, Creb3l3, Creb3l4, Atf2, Atf4, Creb5, Atf6b) by phosphorylation.
  Creb1 group induces expression of Ccnd1.
  Elk4 group (Elk4, Elk1, Ets1, Ets2) induces expression of Fos, Fosl1 and Egr2.
  Tcf3 induces expression of Polb, Lck, Bax and Cdkn2c.
  Myc induces expression of Tert.

[Genes]
  Fdps (102923483): farnesyl diphosphate synthase [K00787; EC 2.5.1.1, 2.5.1.10]
  Pik3cb (102906892): phosphatidylinositol-4,5-bisphosphate 3-kinase catalytic subunit alpha/beta/delta [K00922; EC 2.7.1.153]
  Pik3ca (102918619): phosphatidylinositol-4,5-bisphosphate 3-kinase catalytic subunit alpha/beta/delta [K00922; EC 2.7.1.153]
  Pik3cd (102928290): phosphatidylinositol-4,5-bisphosphate 3-kinase catalytic subunit alpha/beta/delta [K00922; EC 2.7.1.153]
  Pten (102922854): phosphatidylinositol-3,4,5-trisphosphate 3-phosphatase and dual-specificity protein phosphatase PTEN [K01110; EC 3.1.3.16, 3.1.3.48, 3.1.3.67]
  Cdk4 (102904190): (RefSeq) cyclin-dependent kinase 4 [K02089; EC 2.7.11.22]
  Bax (102925506): apoptosis regulator BAX [K02159]
  Bub3 (102909787): (RefSeq) mitotic checkpoint protein BUB3 [K02180]
  Cdk2 (102906333): (RefSeq) cyclin-dependent kinase 2 isoform X2 [K02206; EC 2.7.11.22]
  Chek1 (102928359): (RefSeq) serine\/threonine-protein kinase Chk1 isoform X1 [K02216; EC 2.7.11.1]
  Polb (102912143): DNA polymerase beta [K02330; EC 2.7.7.7, 4.2.99.-]
  Espl1 (102913713): (RefSeq) separin isoform X1 [K02365; EC 3.4.22.49]
  Mad2l1 (102926239): (RefSeq) mitotic spindle assembly checkpoint protein MAD2A [K02537]
  Nfkb1 (102922508): nuclear factor NF-kappa-B p105 subunit [K02580]
  Pik3r1 (102905601): phosphoinositide-3-kinase regulatory subunit alpha/beta/delta [K02649]
  Pik3r2 (102908587): phosphoinositide-3-kinase regulatory subunit alpha/beta/delta [K02649]
  Pik3r3 (102926430): phosphoinositide-3-kinase regulatory subunit alpha/beta/delta [K02649]
  Ets1 (102920110): C-ets-1 [K02678]
  Hras (102905357): GTPase HRas [K02833]
  Tbp (102906789): transcription initiation factor TFIID TATA-box-binding protein [K03120]
  Tbpl2 (102915889): transcription initiation factor TFIID TATA-box-binding protein [K03120]
  Tbpl1 (102924548): transcription initiation factor TFIID TATA-box-binding protein [K03120]
  Tnf (102917922): tumor necrosis factor superfamily, member 2 [K03156]
  Ltbr (102908285): lymphotoxin beta receptor TNFR superfamily member 3 [K03159]
  Anapc1 (102911868): (RefSeq) anaphase-promoting complex subunit 1 isoform X1 [K03348]
  Anapc2 (102905905): (RefSeq) anaphase-promoting complex subunit 2 [K03349]
  Cdc27 (102906140): (RefSeq) cell division cycle protein 27 homolog isoform X7 [K03350]
  Anapc4 (102925468): (RefSeq) anaphase-promoting complex subunit 4 [K03351]
  Anapc5 (102913448): (RefSeq) anaphase-promoting complex subunit 5 isoform X1 [K03352]
  Cdc16 (102909497): (RefSeq) cell division cycle protein 16 homolog isoform X1 [K03353]
  Anapc7 (102916762): (RefSeq) anaphase-promoting complex subunit 7 isoform X1 [K03354]
  Cdc23 (102912237): (RefSeq) cell division cycle protein 23 homolog [K03355]
  Anapc10 (102903756): (RefSeq) anaphase-promoting complex subunit 10 [K03357]
  Anapc11 (102916114): (RefSeq) anaphase-promoting complex subunit 11 [K03358]
  Cdc26 (102917550): (RefSeq) anaphase-promoting complex subunit CDC26 [K03359]
  Cdc20 (102922437): (RefSeq) cell division cycle protein 20 homolog [K03363]
  Prkaca (102906259): (RefSeq) cAMP-dependent protein kinase catalytic subunit alpha isoform X1 [K04345; EC 2.7.11.11]
  Prkacb (102911827): (RefSeq) cAMP-dependent protein kinase catalytic subunit beta isoform X1 [K04345; EC 2.7.11.11]
  Ppp3cb (102907145): serine/threonine-protein phosphatase 2B catalytic subunit [K04348; EC 3.1.3.16]
  Ppp3cc (102910588): serine/threonine-protein phosphatase 2B catalytic subunit [K04348; EC 3.1.3.16]
  Ppp3ca (102921678): serine/threonine-protein phosphatase 2B catalytic subunit [K04348; EC 3.1.3.16]
  Map2k1 (102908507): (RefSeq) dual specificity mitogen-activated protein kinase kinase 1 isoform X1 [K04368; EC 2.7.12.2]
  Map2k2 (102918665): (RefSeq) dual specificity mitogen-activated protein kinase kinase 2 isoform X2 [K04369; EC 2.7.12.2]
  Mapk3 (102904106): (RefSeq) mitogen-activated protein kinase 3 [K04371; EC 2.7.11.24]
  Mapk1 (102918009): (RefSeq) mitogen-activated protein kinase 1 [K04371; EC 2.7.11.24]
  Atf4 (102903203): cyclic AMP-dependent transcription factor ATF-4 [K04374]
  Elk1 (102909433): ETS domain-containing protein Elk-1 [K04375]
  Elk4 (102917675): ETS domain-containing protein Elk-4 [K04376]
  Myc (102914254): Myc proto-oncogene protein [K04377]
  Fos (102918285): proto-oncogene protein c-fos [K04379]
  Il1r1 (102922884): interleukin 1 receptor type I [K04386]
  Il1r2 (102923201): (RefSeq) interleukin-1 receptor type 2 isoform X3 [K04387]
  Tgfbr2 (102919736): (RefSeq) TGF-beta receptor type-2 isoform X1 [K04388; EC 2.7.11.30]
  Map3k1 (102911400): (RefSeq) mitogen-activated protein kinase kinase kinase 1 [K04416; EC 2.7.11.25]
  Map3k3 (102926657): (RefSeq) mitogen-activated protein kinase kinase kinase 3 isoform X3 [K04421; EC 2.7.11.25]
  Mapk8 (102908318): (RefSeq) mitogen-activated protein kinase 8 isoform X1 [K04440; EC 2.7.11.24]
  Mapk9 (102909110): (RefSeq) mitogen-activated protein kinase 9 isoform X1 [K04440; EC 2.7.11.24]
  Mapk10 (102917009): (RefSeq) mitogen-activated protein kinase 10 isoform X2 [K04440; EC 2.7.11.24]
  Nfatc1 (102927381): nuclear factor of activated T-cells, cytoplasmic 1 [K04446]
  Jun (102928375): transcription factor AP-1 [K04448]
  Atf2 (102910820): cyclic AMP-dependent transcription factor ATF-2 [K04450]
  Tp53 (102922013): (RefSeq) cellular tumor antigen p53 isoform X1 [K04451]
  Akt1 (102913956): (RefSeq) RAC-alpha serine\/threonine-protein kinase [K04456; EC 2.7.11.1]
  Akt2 (102916483): (RefSeq) RAC-beta serine\/threonine-protein kinase isoform X1 [K04456; EC 2.7.11.1]
  Akt3 (102925608): (RefSeq) RAC-gamma serine\/threonine-protein kinase isoform X1 [K04456; EC 2.7.11.1]
  Map3k14 (102913338): (RefSeq) mitogen-activated protein kinase kinase kinase 14 [K04466; EC 2.7.11.25]
  Chuk (102914771): (RefSeq) inhibitor of nuclear factor kappa-B kinase subunit alpha isoform X1 [K04467; EC 2.7.11.10]
  Nfkb2 (102907463): nuclear factor of kappa light polypeptide gene enhancer in B-cells 2 [K04469]
  Crebbp (102903936): (RefSeq) CREB-binding protein isoform X1 [K04498; EC 2.3.1.48]
  Ep300 (102904860): (RefSeq) histone acetyltransferase p300 isoform X1 [K04498; EC 2.3.1.48]
  Smad2 (102915945): mothers against decapentaplegic homolog 2 [K04500]
  Smad4 (102917184): mothers against decapentaplegic homolog 4 [K04501]
  Fosl1 (102903719): fos-like antigen 1 [K04502]
  Ccnd1 (102915346): G1/S-specific cyclin-D1 [K04503]
  Bcl2l1 (102920737): (RefSeq) bcl-2-like protein 1 [K04570]
  Tgfbr1 (102918336): (RefSeq) TGF-beta receptor type-1 isoform X1 [K04674; EC 2.7.11.30]
  Xiap (102918994): E3 ubiquitin-protein ligase XIAP [K04725; EC 2.3.2.27]
  Atm (102914177): (RefSeq) serine-protein kinase ATM isoform X1 [K04728; EC 2.7.11.1]
  Nfkbia (102928042): NF-kappa-B inhibitor alpha [K04734]
  Rela (102921752): transcription factor p65 [K04735]
  Il2rb (102911591): interleukin 2 receptor beta [K05069]
  Il2rg (102910571): (RefSeq) cytokine receptor common subunit gamma [K05070]
  Il15ra (102908591): interleukin 15 receptor alpha [K05074]
  Tnfrsf13c (102910673): tumor necrosis factor receptor superfamily member 13C [K05151]
  Il6 (102913228): interleukin 6 [K05405]
  Il2 (102917691): interleukin 2 [K05429]
  Itgal (102910437): (RefSeq) integrin alpha-L isoform X1 [K05718]
  Tspo (102921250): translocator protein [K05770]
  Lck (102921821): (RefSeq) tyrosine-protein kinase Lck [K05856; EC 2.7.10.2]
  Vdac1 (102904499): voltage-dependent anion channel protein 1 [K05862]
  Slc25a4 (102908816): solute carrier family 25 (mitochondrial adenine nucleotide translocator), member 4/5/6/31 [K05863]
  Slc25a31 (102921059): solute carrier family 25 (mitochondrial adenine nucleotide translocator), member 4/5/6/31 [K05863]
  Slc25a5 (102924593): solute carrier family 25 (mitochondrial adenine nucleotide translocator), member 4/5/6/31 [K05863]
  Creb1 (102909153): cyclic AMP-responsive element-binding protein 1 [K05870]
  Kat2b (102920904): (RefSeq) histone acetyltransferase KAT2B isoform X1 [K06062; EC 2.3.1.48]
  Kat2a (102926158): (RefSeq) histone acetyltransferase KAT2A isoform X1 [K06062; EC 2.3.1.48]
  Ppp3r1 (102909152): serine/threonine-protein phosphatase 2B regulatory subunit [K06268]
  Ppp3r2 (102910627): serine/threonine-protein phosphatase 2B regulatory subunit [K06268]
  143274365: serine/threonine-protein phosphatase 2B regulatory subunit [K06268]
  Tln1 (102918704): talin-1 isoform X2 [K06271]
  Tln2 (102920524): talin-2 isoform X2 [K06271]
  Cd3g (102919518): T-cell surface glycoprotein CD3 gamma chain [K06452]
  Itgb2 (102906339): (RefSeq) integrin beta-2 [K06464]
  Rb1 (102926964): retinoblastoma-associated protein [K06618]
  E2f3 (102914176): transcription factor E2F3 [K06620]
  Cdkn2c (102922455): cyclin-dependent kinase inhibitor 2C [K06622]
  Cdkn1a (102918080): cyclin-dependent kinase inhibitor 1A [K06625]
  Ccne2 (102912738): (RefSeq) G1\/S-specific cyclin-E2 isoform X1 [K06626]
  Ccne1 (102925286): (RefSeq) G1\/S-specific cyclin-E1 [K06626]
  Ccna1 (102907014): (RefSeq) cyclin-A1 [K06627]
  Ccna2 (102920273): (RefSeq) cyclin-A2 [K06627]
  Pttg1 (102912403): (RefSeq) securin [K06635]
  Bub1b (102921947): (RefSeq) mitotic checkpoint serine\/threonine-protein kinase BUB1 beta isoform X3 [K06637; EC 2.7.11.1]
  Atr (102915132): (RefSeq) serine\/threonine-protein kinase ATR isoform X1 [K06640; EC 2.7.11.1]
  Chek2 (102917158): (RefSeq) serine\/threonine-protein kinase Chk2 isoform X2 [K06641; EC 2.7.11.1]
  Mad1l1 (102927563): (RefSeq) mitotic spindle assembly checkpoint protein MAD1 isoform X1 [K06679]
  Nrp1 (102910679): (RefSeq) neuropilin-1 isoform X2 [K06724]
  Ikbkb (102911820): (RefSeq) inhibitor of nuclear factor kappa-B kinase subunit beta [K07209; EC 2.7.11.10]
  Ikbkg (102918216): (RefSeq) NF-kappa-B essential modulator isoform X1 [K07210]
  Slc2a1 (102912839): MFS transporter, SP family, solute carrier family 2 (facilitated glucose transporter), member 1 [K07299]
  Kras (102914260): GTPase KRas [K07827]
  Nras (102928135): GTPase NRas [K07828]
  102914691: GTP-binding nuclear protein Ran-like [K07936]
  102915845: GTP-binding nuclear protein Ran-like [K07936]
  Ran (102916135): (RefSeq) GTP-binding nuclear protein Ran [K07936]
  Adcy1 (102907490): adenylate cyclase 1 [K08041; EC 4.6.1.1]
  Adcy2 (102910192): adenylate cyclase 2 [K08042; EC 4.6.1.1]
  Adcy3 (102929035): adenylate cyclase 3 [K08043; EC 4.6.1.1]
  Adcy4 (102916432): adenylate cyclase 4 [K08044; EC 4.6.1.1]
  Adcy5 (102925762): adenylate cyclase 5 [K08045; EC 4.6.1.1]
  Adcy6 (102911359): adenylate cyclase 6 [K08046; EC 4.6.1.1]
  Adcy7 (102912717): adenylate cyclase 7 [K08047; EC 4.6.1.1]
  Adcy8 (102916089): adenylate cyclase 8 [K08048; EC 4.6.1.1]
  Adcy9 (102903436): adenylate cyclase 9 [K08049; EC 4.6.1.1]
  Calr (102904213): calreticulin [K08057]
  102920093: calreticulin [K08057]
  Nfyb (102921038): nuclear transcription Y subunit beta [K08065]
  Trrap (102912370): (RefSeq) transformation\/transcription domain-associated protein isoform X10 [K08874]
  Creb5 (102923834): cyclic AMP-responsive element-binding protein 5 [K09047]
  Creb3l2 (102916492): cyclic AMP-responsive element-binding protein 3 [K09048]
  Creb3l1 (102917159): cyclic AMP-responsive element-binding protein 3 [K09048]
  Creb3 (102918401): cyclic AMP-responsive element-binding protein 3 [K09048]
  Creb3l3 (102919478): cyclic AMP-responsive element-binding protein 3 [K09048]
  Creb3l4 (102925975): cyclic AMP-responsive element-binding protein 3 [K09048]
  Atf6b (102908850): cyclic AMP-dependent transcription factor ATF-6 beta [K09049]
  Tcf3 (102925878): transcription factor E2-alpha [K09063]
  Msx1 (102907050): homeobox protein MSX [K09341]
  Msx2 (102919671): homeobox protein MSX [K09341]
  E2f2 (102915886): transcription factor E2F2 [K09389]
  Ccnd2 (102927151): G1/S-specific cyclin-D2 [K10151]
  Ccnd3 (102919516): G1/S-specific cyclin-D3 [K10152]
  Tert (102928351): telomerase reverse transcriptase [K11126; EC 2.7.7.49]
  Jak1 (102911463): (RefSeq) tyrosine-protein kinase JAK1 [K11217; EC 2.7.10.2]
  Jak3 (102905717): (RefSeq) tyrosine-protein kinase JAK3 [K11218; EC 2.7.10.2]
  102928774: signal transducer and activator of transcription 5A [K11223]
  Stat5b (102927579): signal transducer and activator of transcription 5B [K11224]
  Kat5 (102909925): (RefSeq) histone acetyltransferase KAT5 isoform X2 [K11304; EC 2.3.1.48]
  Dlg1 (102924602): (RefSeq) disks large homolog 1 isoform X16 [K12076]
  Anapc13 (102921241): (RefSeq) anaphase-promoting complex subunit 13 [K12456]
  Egr2 (102907288): early growth response protein 2 [K12496]
  Tgfb1 (102929158): transforming growth factor beta-1 [K13375]
  Tgfb2 (102927269): transforming growth factor beta-2 [K13376]
  Tgfb3 (102916871): transforming growth factor beta-3 [K13377]
  Xpo1 (102918138): (RefSeq) exportin-1 isoform X1 [K14290]
  Vdac2 (102923946): voltage-dependent anion channel protein 2 [K15040]
  Vdac3 (102912780): voltage-dependent anion channel protein 3 [K15041]
  Vac14 (102922959): vacuole morphology and inheritance protein 14 [K15305]
  Gps2 (102911353): (RefSeq) G protein pathway suppressor 2 [K15307]
  Zfp36 (102903028): tristetraprolin [K15308]
  Crtc2 (102924927): CREB-regulated transcription coactivator 2 [K16333]
  Crtc3 (102924684): CREB-regulated transcription coactivator 3 [K16334]
  Nfatc2 (102915919): nuclear factor of activated T-cells, cytoplasmic 2 [K17332]
  Nfatc3 (102926431): nuclear factor of activated T-cells, cytoplasmic 3 [K17333]
  Nfatc4 (102916748): nuclear factor of activated T-cells, cytoplasmic 4 [K17334]
  E2f1 (102910616): transcription factor E2F1 [K17454]
  Ccnb2 (102914842): (RefSeq) G2\/mitotic-specific cyclin-B2 [K21770]
  Ets2 (102908981): C-ets-2 [K21932]
  Smad3 (102909965): mothers against decapentaplegic homolog 3 [K23605]
  Anapc15 (102912938): (RefSeq) anaphase-promoting complex subunit 15 isoform X2 [K25228]
  Anapc16 (102914695): (RefSeq) anaphase-promoting complex subunit 16 isoform X1 [K25229]

The pathway described above: Human T-cell leukemia virus 1 infection - Peromyscus maniculatus bairdii (prairie deer mouse)
KEGG pathway pmav05166
Class: Human Diseases > Infectious disease: viral
